MapMan bin: Clade-specific metabolism > Brassicaceae > glucosinolate biosynthesis > methylthioalkylmalate isomerase heterodimer > large subunit
Species: Panicum hallii
Database: MapMan bin assignment (PLAZA 5.0)
Identifier: 30.1.1.3.1
Parent bin: Clade-specific metabolism > Brassicaceae > glucosinolate biosynthesis > methylthioalkylmalate isomerase heterodimer

Genes assigned to this bin (1):
- Pahal.1G020700
